# alpha-Linolenic acid metabolism - Thermochaetoides thermophila
KEGG pathway cthr00592
Organism: Thermochaetoides thermophila (Eukaryotes > Fungi > Ascomycetes > Sordariomycetes)
The steps and any description are KEGG's general ones. This genome's genes are matched to them by orthology.
Class: Metabolism > Lipid metabolism

Reactions:
  3-Oxo-OPC8-CoA => OPC6-CoA. OPC6-CoA + Acetyl-CoA <=> CoA + 3-Oxo-OPC8-CoA (R07891, EC 2.3.1.16). Catalysed by acetyl-CoA acyltransferase 1: CTHT_0045020, CTHT_0064710, CTHT_0042470.
  3-Oxo-OPC6-CoA => OPC4-CoA. OPC4-CoA + Acetyl-CoA <=> CoA + 3-Oxo-OPC6-CoA (R07895, EC 2.3.1.16). Catalysed by acetyl-CoA acyltransferase 1: CTHT_0045020, CTHT_0064710, CTHT_0042470.
  3-Oxo-OPC4-CoA => (+)-7-Isojasmonic acid CoA. (+)-7-Isojasmonic acid CoA + Acetyl-CoA <=> CoA + 3-Oxo-OPC4-CoA (R07899, EC 2.3.1.16). Catalysed by acetyl-CoA acyltransferase 1: CTHT_0045020, CTHT_0064710, CTHT_0042470.
  Phosphatidylcholine => (9Z,12Z,15Z)-Octadecatrienoic acid. Phosphatidylcholine + H2O <=> 1-Acyl-sn-glycero-3-phosphocholine + (9Z,12Z,15Z)-Octadecatrienoic acid (R07859, EC 3.1.1.4). Catalysed by TAG lipase / steryl ester hydrolase / phospholipase A2 / LPA acyltransferase: CTHT_0047600; cytosolic phospholipase A2: CTHT_0032470.
